Chromatin organisation > post-translational histone modification > histone lysine methylation > class-I histone methyltransferase activities > PRC2 histone methylation complex > associated protein factors > PRC2-recruiting factor (TRB)
Setaria viridis, MapMan bin assignment (PLAZA 5.0)

Identifier: 12.3.3.2.1.2.1
Parent bin: Chromatin organisation > post-translational histone modification > histone lysine methylation > class-I histone methyltransferase activities > PRC2 histone methylation complex > associated protein factors

Genes assigned to this bin (3):
- LOC117858523 (single myb histone 5)
- LOC117839597 (single myb histone 6)
- LOC117858340 (single myb histone 1)
